A KEGG organism pathway
Organism: Streptomyces dengpaensis (Prokaryotes > Bacteria > Actinomycetota > Streptomyces)
The steps and any description are KEGG's general ones. This genome's genes are matched to them by orthology.

[Reactions]
  L-Glutamate => gamma-L-Glutamyl-L-cysteine. ATP + L-Glutamate + L-Cysteine <=> ADP + Orthophosphate + gamma-L-Glutamyl-L-cysteine (R00894, EC 6.3.2.2). Catalysed by glutamate---cysteine ligase: egtA (C4B68_03745).
  5-Oxoproline => L-Glutamate. ATP + 5-Oxoproline + 2 H2O <=> ADP + Orthophosphate + L-Glutamate (R00251, EC 3.5.2.9). Catalysed by 5-oxoprolinase (ATP-hydrolysing): C4B68_34570.
  Glutathione => Glutathione disulfide. Hydrogen peroxide + 2 Glutathione <=> Glutathione disulfide + 2 H2O (R00274, EC 1.11.1.9). Catalysed by glutathione peroxidase: C4B68_23010.
  Glutathione => Cys-Gly + L-Glutamate. Glutathione + H2O <=> Cys-Gly + L-Glutamate (R00494, EC 3.4.19.13). Catalysed by gamma-glutamyltranspeptidase / glutathione hydrolase: C4B68_06645, ggt (C4B68_06765).
  Cys-Gly => Glycine + L-Cysteine. Cys-Gly + H2O <=> L-Cysteine + Glycine (R00899, EC 3.4.11.1, 3.4.11.2). Catalysed by leucyl aminopeptidase: C4B68_29290; aminopeptidase N: pepN (C4B68_26480), pepN (C4B68_26540), pepN (C4B68_30170).
  Glutathione + L-Amino acid => (5-L-Glutamyl)-L-amino acid + Cys-Gly. Glutathione + L-Amino acid <=> Cys-Gly + (5-L-Glutamyl)-L-amino acid (R01262, EC 2.3.2.2). Catalysed by gamma-glutamyltranspeptidase / glutathione hydrolase: C4B68_06645, ggt.
  R-S-Glutathione => R-S-Cysteinylglycine + L-Glutamate. R-S-Glutathione + H2O <=> R-S-Cysteinylglycine + L-Glutamate (R03916, EC 2.3.2.2). Catalysed by gamma-glutamyltranspeptidase / glutathione hydrolase: C4B68_06645, ggt.
  R-S-Cysteinylglycine => S-Substituted L-cysteine + Glycine. R-S-Cysteinylglycine + H2O <=> S-Substituted L-cysteine + Glycine (R04951, EC 3.4.11.1, 3.4.11.2). Catalysed by leucyl aminopeptidase: C4B68_29290; aminopeptidase N: pepN.
  NADP+ => NADPH. Isocitrate + NADP+ <=> 2-Oxoglutarate + CO2 + NADPH + H+ (R00267, EC 1.1.1.42). Catalysed by isocitrate dehydrogenase: C4B68_04285.
  NADP+ => NADPH. 6-Phospho-D-gluconate + NADP+ <=> D-Ribulose 5-phosphate + CO2 + NADPH + H+ (R01528, EC 1.1.1.44). Catalysed by 6-phosphogluconate dehydrogenase: C4B68_04035, gnd (C4B68_05415), gnd (C4B68_19995).
  NADP+ => NADPH. beta-D-Glucose 6-phosphate + NADP+ <=> D-Glucono-1,5-lactone 6-phosphate + NADPH + H+ (R02736, EC 1.1.1.363, 1.1.1.49). Catalysed by glucose-6-phosphate 1-dehydrogenase: C4B68_05400, C4B68_30725.
  Putrescine => Spermidine. S-Adenosylmethioninamine + Putrescine <=> 5'-Methylthioadenosine + Spermidine (R01920, EC 2.5.1.16). Catalysed by spermidine synthase: C4B68_18615.
  Cadaverine => Aminopropylcadaverine. S-Adenosylmethioninamine + Cadaverine <=> 5'-Methylthioadenosine + Aminopropylcadaverine (R08359, EC 2.5.1.16). Catalysed by spermidine synthase: C4B68_18615.

Name of this pathway: Glutathione metabolism - Streptomyces dengpaensis
KEGG pathway sdx00480
Class: Metabolism > Metabolism of other amino acids
